Organism: Streptomyces scabiei 87.22. Proteins placed by automatic annotation (unreviewed entries).

Sub-pathway: D-glyceraldehyde 3-phosphate and beta-D-fructose 6-phosphate from D-ribose 5-phosphate and D-xylulose 5-phosphate (non-oxidative stage)
Step 2 of 3: transaldolase (EC 2.2.1.2). Genes: tal (SCAB_69911, C9YY83), tal (SCAB_15721, C9ZBL9)
  D-sedoheptulose 7-phosphate + D-glyceraldehyde 3-phosphate = D-erythrose 4-phosphate + beta-D-fructose 6-phosphate [RHEA:17053]

Sub-pathway: D-ribulose 5-phosphate from D-glucose 6-phosphate (oxidative stage)
Step 1 of 3: glucose-6-phosphate dehydrogenase (NADP(+)) (EC 1.1.1.49); glucose-6-phosphate dehydrogenase [NAD(P)(+)] (EC 1.1.1.363). Genes: zwf (SCAB_69901, C9YY82), zwf (SCAB_15731, C9ZBM0)
  D-glucose 6-phosphate + NADP(+) = 6-phospho-D-glucono-1,5-lactone + NADPH + H(+) [RHEA:15841]
Step 2 of 3: 6-phosphogluconolactonase (EC 3.1.1.31). Genes: pgl (SCAB_69881, C9YY80)
  6-phospho-D-glucono-1,5-lactone + H2O = 6-phospho-D-gluconate + H(+) [RHEA:12556]
Step 3 of 3: phosphogluconate dehydrogenase (NADP(+)-dependent, decarboxylating) (EC 1.1.1.44). Genes: SCAB_11811 (C9Z545)
  6-phospho-D-gluconate + NADP(+) = D-ribulose 5-phosphate + CO2 + NADPH [RHEA:10116]

Pathway: pentose phosphate pathway (carbohydrate degradation) in Streptomyces scabiei 87.22.
